CDH5: predicted functional interactions
Reactome functional interaction network. Organism: Homo sapiens.

- CDH5 has a predicted functional interaction (classifier score) with ACVRL1 (0.89), ADGRL4 (0.89), CD34 (0.93), CD93 (0.93), CLEC14A (0.94), DSP (0.89), FLT1 (0.89), GPR4 (0.90), NOTCH4 (0.89), PARD3 (0.91), PDGFRB (0.88), PTK2 (0.90), PTPN11 (0.89), S1PR1 (0.89), TIE1 (0.89), TJP1 (0.92), VCL (0.90), VWF (0.88).